Lanosterol biosynthesis in Terfezia boudieri ATCC MYA-4762

Class: Terpene metabolism. Proteins placed by automatic annotation (unreviewed entries).

Sub-pathway: lanosterol from farnesyl diphosphate
Step 1 of 3: squalene synthase (EC 2.5.1.21). Genes: L211DRAFT_860266 (A0A3N4M767)
  2 (2E,6E)-farnesyl diphosphate + NADPH + H(+) = squalene + 2 diphosphate + NADP(+) [RHEA:32295]
  2 (2E,6E)-farnesyl diphosphate + NADH + H(+) = squalene + 2 diphosphate + NAD(+) [RHEA:32299]
Step 2 of 3: squalene monooxygenase (EC 1.14.14.17). Genes: L211DRAFT_781508 (A0A3N4LYB8)
  squalene + reduced [NADPH--hemoprotein reductase] + O2 = (S)-2,3-epoxysqualene + oxidized [NADPH--hemoprotein reductase] + H2O + H(+) [RHEA:25282]
